# RNA processing > organelle machinery > RNA modification > tRNA modification

Organism: Medicago truncatula
Source: MapMan bin assignment (PLAZA 5.0)

RNA processing > organelle machinery > RNA modification > tRNA modification > MnmA pathway (1):
Medtr4g065023

RNA processing > organelle machinery > RNA modification > tRNA modification > GTPase (TrmE) (1):
- Medtr3g073790

Identifier: 16.11.3.1
Parent bin: RNA processing > organelle machinery > RNA modification
Child terms with annotated genes: RNA processing > organelle machinery > RNA modification > tRNA modification > MnmA pathway (1); RNA processing > organelle machinery > RNA modification > tRNA modification > GTPase (TrmE) (1)
